Glycerophospholipid metabolism in unclassified RF39 Mollicutes (metagenomic species pangenome msp_1252)
Subsystem of Gut microbiome atlas model msp_1252, a genome-scale metabolic model of unclassified RF39 Mollicutes (metagenomic species pangenome msp_1252). It holds 7 reactions.
The model file names no subsystems; reactions are grouped by the subsystem or pathway that their identifiers have in BiGG, VMH, KEGG or MetaCyc, so a group may be only a fragment of its pathway.

1. sn-Glycerol-3-phosphate:NAD+ 2-oxidoreductase (rxn00611), EC 1.1.1.8, 1.1.1.94, 1.1.1.261
   NADH + H+ + Glycerone-phosphate → NAD + Glycerol-3-phosphate  (cytosol)

2. CDPdiacylglycerol:sn-glycerol-3-phosphate 3-phosphatidyltransferase (rxn06045), EC 2.7.8.5
   Glycerol-3-phosphate + CDP-diacylglycerol → CMP + Phosphatidylglycerophosphate  (cytosol)

3. sn-Glycerol-3-phosphate:NADP+ 2-oxidoreductase (rxn00612), EC 1.1.1.261, 1.1.1.94
   NADPH + H+ + Glycerone-phosphate → NADP + Glycerol-3-phosphate  (cytosol)

4. sn-Glycero-3-phosphocholine glycerophosphohydrolase (rxn00758), EC 3.1.4.2, 3.1.4.46
   H2O + Glycerophosphocholine → Glycerol-3-phosphate + Choline  (cytosol)

5. sn-Glycero-3-phosphoethanolamine glycerophosphohydrolase (rxn01073), EC 3.1.4.2, 3.1.4.46
   H2O + Glycerophosphoethanolamine → Glycerol-3-phosphate + Aminoethanol  (cytosol)

6. CTP:phosphatidate cytidyltransferase (rxn06043), EC 2.7.7.41
   CTP + 1,2-diacyl-sn-glycerol 3-phosphate ⇌ PPi + CDP-diacylglycerol  (cytosol)

7. Phsophatidyl-L-serine carboxy-lyase (rxn06090), EC 4.1.1.65
   H+ + ps_BS → CO2 + Phosphatidylethanolamine  (cytosol)